CTP biosynthesis via salvage pathway in Morella rubra

Class: Pyrimidine metabolism. Proteins placed by automatic annotation (unreviewed entries).

Sub-pathway: CTP from cytidine
Step 1 of 3: uridine/cytidine kinase (EC 2.7.1.48). Genes: CJ030_MR6G025630 (A0A6A1VG97)
  cytidine + ATP = CMP + ADP + H(+) [RHEA:24674]
  uridine + ATP = UMP + ADP + H(+) [RHEA:16825]
